Tetracycline biosynthesis in Uncultured termite group 1 bacterium phylotype Rs-D17
Subsystem of Path2Models BMID000000140689, a genome-scale metabolic model of Uncultured termite group 1 bacterium phylotype Rs-D17. It holds 1 reaction and 5 genes.
The model assigns no subsystems; reactions are grouped by the KEGG pathway of their KEGG reaction, so a group may be only a fragment of its pathway. Arrows are two-way because the pipeline did not curate directions.

- H(+) + malonyl-CoA(5-) + ADP + phosphate <=> acetyl-CoA(4-) + ATP + bicarbonate in the intracellular. Acetyl-CoA:carbon-dioxide ligase (ADP-forming) (EC 6.4.1.2), encoded by TGRD_168 or TGRD_187 or TGRD_188 or TGRD_285 or TGRD_492. KEGG R00742.

Genes: TGRD_168, TGRD_187, TGRD_188, TGRD_285, TGRD_492